L-lysine degradation via saccharopine pathway in Microscilla marina ATCC 23134

Class: Amino-acid degradation. Proteins placed by automatic annotation (unreviewed entries).

Sub-pathway: glutaryl-CoA from L-lysine
Step 6 of 6: dihydrolipoyllysine-residue succinyltransferase (EC 2.3.1.61). Genes: M23134_03213 (A1ZGF8)
  N(6)-[(R)-dihydrolipoyl]-L-lysyl-[protein] + succinyl-CoA = N(6)-[(R)-S(8)-succinyldihydrolipoyl]-L-lysyl-[protein] + CoA [RHEA:15213]
